Multi-process regulation > circadian clock system > evening element regulation > Evening Complex (EC) > component ELF3
Malus domestica, MapMan bin assignment (PLAZA 5.0)

Identifier: 27.1.6.3.2
Parent bin: Multi-process regulation > circadian clock system > evening element regulation > Evening Complex (EC)

Genes assigned to this bin (2):
- MD08G1074100
- MD15G1062000
